# Fatty acid elongation - Radiobacillus kanasensis
KEGG pathway rax00062
Organism: Radiobacillus kanasensis (Prokaryotes > Bacteria > Bacilli > Radiobacillus)
Projected from a reference pathway through KEGG orthologs, so not all of it need apply to this organism.
Class: Metabolism > Lipid metabolism

[Reactions]
- 3-Oxoacyl-CoA <=> (3S)-3-Hydroxyacyl-CoA. (3S)-3-Hydroxyacyl-CoA + NAD+ <=> 3-Oxoacyl-CoA + NADH + H+ (R01778, EC 1.1.1.35). Catalysed by 3-hydroxyacyl-CoA dehydrogenase: KO561_19155.
- 3-Oxohexanoyl-CoA <=> (S)-Hydroxyhexanoyl-CoA. (S)-Hydroxyhexanoyl-CoA + NAD+ <=> 3-Oxohexanoyl-CoA + NADH + H+ (R04748, EC 1.1.1.35). Catalysed by 3-hydroxyacyl-CoA dehydrogenase: KO561_19155.
- 3-Oxooctanoyl-CoA <=> (S)-3-Hydroxyoctanoyl-CoA. (S)-3-Hydroxyoctanoyl-CoA + NAD+ <=> 3-Oxooctanoyl-CoA + NADH + H+ (R04745, EC 1.1.1.35). Catalysed by 3-hydroxyacyl-CoA dehydrogenase: KO561_19155.
- 3-Oxodecanoyl-CoA <=> (S)-Hydroxydecanoyl-CoA. (S)-Hydroxydecanoyl-CoA + NAD+ <=> 3-Oxodecanoyl-CoA + NADH + H+ (R04743, EC 1.1.1.35). Catalysed by 3-hydroxyacyl-CoA dehydrogenase: KO561_19155.
- 3-Oxododecanoyl-CoA <=> (S)-3-Hydroxydodecanoyl-CoA. (S)-3-Hydroxydodecanoyl-CoA + NAD+ <=> 3-Oxododecanoyl-CoA + NADH + H+ (R04741, EC 1.1.1.35). Catalysed by 3-hydroxyacyl-CoA dehydrogenase: KO561_19155.
- 3-Oxotetradecanoyl-CoA <=> (S)-3-Hydroxytetradecanoyl-CoA. (S)-3-Hydroxytetradecanoyl-CoA + NAD+ <=> 3-Oxotetradecanoyl-CoA + NADH (R04739, EC 1.1.1.35). Catalysed by 3-hydroxyacyl-CoA dehydrogenase: KO561_19155.
- 3-Oxopalmitoyl-CoA <=> (S)-3-Hydroxyhexadecanoyl-CoA. (S)-3-Hydroxyhexadecanoyl-CoA + NAD+ <=> 3-Oxopalmitoyl-CoA + NADH + H+ (R04737, EC 1.1.1.35). Catalysed by 3-hydroxyacyl-CoA dehydrogenase: KO561_19155.
